Regulon: 496151 targets
Species: Arabidopsis lyrata
Database: PlantRegMap
Method: promoter scan with the factor's binding motif, no further support

Genes with the motif in their promoter (156):
496170, 473598, 495459, 483149, 336655, 950075, 913232, 485374, 351348, 948513, 340394, 939949, 487887, 944497, 347004, 923793, 492647, 331733, 317804, 949296, 900070, 905680, 900412, 481516, 942730,
485810, 346776, 482484, 341831, 470401, 337007, 932913, 486694, 933813, 913385, 952059, 492943, 933115, 483147, 351266, 896268, 474140, 314911, 926969, 932867, 475056, 484576, 324957, 489723, 330647,
950253, 931207, 478531, 351167, 496326, 330184, 907812, 940741, 474221, 320248, 910787, 477605, 936820, 913292, 340395, 935323, 495243, 322009, 926580, 934128, 480570, 495733, 930477, 949037, 479541,
338617, 480045, 937748, 952060, 316514, 495629, 950687, 359072, 337999, 921413, 471253, 497492, 938330, 942756, 938682, 933970, 336541, 315745, 470983, 887461, 491309, 907963, 490225, 357124, 349416,
339396, 894944, 913997, 913344, 492806, 943604, 478517, 931804, 949355, 907959, 900410, 477606, 900755, 348567, 944393, 897986, 949868, 921070, 487115, 483148, 915164, 921648, 493967, 901265, 945916,
921535, 951108, 900378, 922901, 495357, 484460, 898261, 472567, 490301, 481850, 934925, 947855, 947488, 495525, 492556, 493742, 900409, 351608, 906745, 924667, 352957, 496587, 495535, 354710, 312582,
931553, 939889, 479107, 480544, 333554, 484377
